Thiamine metabolism - Miniphocaeibacter halophilus
KEGG pathway mhap00730
Organism: Miniphocaeibacter halophilus (Prokaryotes > Bacteria > other Bacillota > Miniphocaeibacter)
Genes are placed on KEGG's reference pathway by orthology. The organism may not use every step.
Class: Metabolism > Metabolism of cofactors and vitamins

Reactions
- Adenylyl-[sulfur-carrier protein] => Thiocarboxy-[sulfur-carrier protein]. [Enzyme]-S-sulfanylcysteine + Adenylyl-[sulfur-carrier protein] + Reduced acceptor <=> AMP + Thiocarboxy-[sulfur-carrier protein] + [Enzyme]-cysteine + Acceptor (R07461, EC 2.8.1.4). Catalysed by tRNA uracil 4-sulfurtransferase: thiI (JFY71_08975).
- L-Tyrosine => Iminoglycine. L-Tyrosine + S-Adenosyl-L-methionine + Reduced acceptor <=> Iminoglycine + 4-Cresol + 5'-Deoxyadenosine + L-Methionine + Acceptor (R10246, EC 4.1.99.19). Catalysed by 2-iminoacetate synthase: hydG (JFY71_01840).
- Thiamin monophosphate => Thiamine. Thiamin monophosphate + H2O <=> Thiamine + Orthophosphate (R02135, EC 3.1.3.1, 3.1.3.100). Catalysed by alkaline phosphatase: JFY71_00530; ribosome biogenesis GTPase / thiamine phosphate phosphatase: rsgA (JFY71_01890), rsgA (JFY71_10790).
- Thiamine => Thiamin diphosphate. ATP + Thiamine <=> AMP + Thiamin diphosphate (R00619, EC 2.7.6.2). Catalysed by thiamine pyrophosphokinase: JFY71_10775.
- Thiamin diphosphate => Thiamin monophosphate. Thiamin diphosphate + H2O <=> Thiamin monophosphate + Orthophosphate (R00615, EC 3.6.1.-). Catalysed by ribosome biogenesis GTPase / thiamine phosphate phosphatase: rsgA.
- Thiamin diphosphate => Thiamin triphosphate. Thiamin diphosphate + ADP <=> Thiamin triphosphate + AMP (R11319, EC 2.7.4.3). Catalysed by adenylate kinase: JFY71_06885.
- [Enzyme]-cysteine + L-Cysteine => [Enzyme]-S-sulfanylcysteine. [Enzyme]-cysteine + L-Cysteine <=> [Enzyme]-S-sulfanylcysteine + L-Alanine (R07460, EC 2.8.1.7). Catalysed by cysteine desulfurase: JFY71_08970.
